# Valine, leucine and isoleucine biosynthesis - Saccharophagus degradans
KEGG pathway sde00290
Organism: Saccharophagus degradans (Prokaryotes > Bacteria > other Gammaproteobacteria > Saccharophagus)
Genes are placed on KEGG's reference pathway by orthology. The organism may not use every step.
Class: Metabolism > Amino acid metabolism

## Valine/isoleucine biosynthesis, pyruvate => valine / 2-oxobutanoate => isoleucine (module M00019, complete in this genome)
Step 1: Pyruvate => (S)-2-Acetolactate. (S)-2-Acetolactate + CO2 <=> 2 Pyruvate (R00226, EC 2.2.1.6). Catalysed by acetolactate synthase I/II/III large subunit: Sde_2544; acetolactate synthase I/III small subunit: Sde_2543.
Step 2: (S)-2-Acetolactate <=> 3-Hydroxy-3-methyl-2-oxobutanoic acid (R05071, EC 1.1.1.86). Catalysed by ketol-acid reductoisomerase: Sde_2539.
Step 3: 3-Hydroxy-3-methyl-2-oxobutanoic acid <=> (R)-2,3-Dihydroxy-3-methylbutanoate. (R)-2,3-Dihydroxy-3-methylbutanoate + NADP+ <=> 3-Hydroxy-3-methyl-2-oxobutanoic acid + NADPH + H+ (R04440, EC 1.1.1.86). Catalysed by ketol-acid reductoisomerase: Sde_2539.
* Alternative to steps 2-3: (S)-2-Acetolactate => (R)-2,3-Dihydroxy-3-methylbutanoate. (R)-2,3-Dihydroxy-3-methylbutanoate + NADP+ <=> (S)-2-Acetolactate + NADPH + H+ (R04439, EC 1.1.1.86). Catalysed by ketol-acid reductoisomerase: Sde_2539.
Step 4: (R)-2,3-Dihydroxy-3-methylbutanoate => 3-Methyl-2-oxobutanoic acid. (R)-2,3-Dihydroxy-3-methylbutanoate <=> 3-Methyl-2-oxobutanoic acid + H2O (R04441, EC 4.2.1.9). Catalysed by dihydroxy-acid dehydratase: Sde_0358.
Step 5: 3-Methyl-2-oxobutanoic acid => L-Valine. L-Valine + 2-Oxoglutarate <=> 3-Methyl-2-oxobutanoic acid + L-Glutamate (R01214, EC 2.6.1.42). Catalysed by branched-chain amino acid aminotransferase: Sde_0388, Sde_3057.
Step 6: New starting compound: 2-Oxobutanoate => (S)-2-Aceto-2-hydroxybutanoate. Pyruvate + 2-Oxobutanoate <=> (S)-2-Aceto-2-hydroxybutanoate + CO2 (R08648, EC 2.2.1.6). Catalysed by acetolactate synthase I/II/III large subunit: Sde_2544; acetolactate synthase I/III small subunit: Sde_2543.
Step 7: (S)-2-Aceto-2-hydroxybutanoate <=> (R)-3-Hydroxy-3-methyl-2-oxopentanoate (R05069, EC 1.1.1.86). Catalysed by ketol-acid reductoisomerase: Sde_2539.
Step 8: (R)-3-Hydroxy-3-methyl-2-oxopentanoate <=> (R)-2,3-Dihydroxy-3-methylpentanoate. (R)-2,3-Dihydroxy-3-methylpentanoate + NADP+ <=> (R)-3-Hydroxy-3-methyl-2-oxopentanoate + NADPH + H+ (R05068, EC 1.1.1.86). Catalysed by ketol-acid reductoisomerase: Sde_2539.
Step 9: (R)-2,3-Dihydroxy-3-methylpentanoate => (S)-3-Methyl-2-oxopentanoic acid. (R)-2,3-Dihydroxy-3-methylpentanoate <=> (S)-3-Methyl-2-oxopentanoic acid + H2O (R05070, EC 4.2.1.9). Catalysed by dihydroxy-acid dehydratase: Sde_0358.
Step 10: (S)-3-Methyl-2-oxopentanoic acid => L-Isoleucine. L-Isoleucine + 2-Oxoglutarate <=> (S)-3-Methyl-2-oxopentanoic acid + L-Glutamate (R02199, EC 2.6.1.42). Catalysed by branched-chain amino acid aminotransferase: Sde_0388, Sde_3057.

## Leucine biosynthesis, 2-oxoisovalerate => 2-oxoisocaproate (module M00432, complete in this genome)
Step 1: 3-Methyl-2-oxobutanoic acid + Acetyl-CoA => alpha-Isopropylmalate. alpha-Isopropylmalate + CoA <=> Acetyl-CoA + 3-Methyl-2-oxobutanoic acid + H2O (R01213, EC 2.3.3.13). Catalysed by 2-isopropylmalate synthase: Sde_2523, Sde_2298.
Step 2: alpha-Isopropylmalate <=> (2R,3S)-3-Isopropylmalate. alpha-Isopropylmalate <=> 2-Isopropylmaleate + H2O (R03968, EC 4.2.1.33). Catalysed by 3-isopropylmalate/(R)-2-methylmalate dehydratase large subunit: Sde_2086; 3-isopropylmalate/(R)-2-methylmalate dehydratase small subunit: Sde_2085. Then: (2R,3S)-3-Isopropylmalate <=> 2-Isopropylmaleate + H2O (R04001, EC 4.2.1.33). Catalysed by 3-isopropylmalate/(R)-2-methylmalate dehydratase large subunit: Sde_2086; 3-isopropylmalate/(R)-2-methylmalate dehydratase small subunit: Sde_2085.
Step 3: (2R,3S)-3-Isopropylmalate => 4-Methyl-2-oxopentanoate. (2R,3S)-3-Isopropylmalate + NAD+ <=> (2S)-2-Isopropyl-3-oxosuccinate + NADH + H+ (R04426, EC 1.1.1.85). Catalysed by 3-isopropylmalate dehydrogenase: Sde_2084. Then: 4-Methyl-2-oxopentanoate + CO2 <=> (2S)-2-Isopropyl-3-oxosuccinate (R01652). Non-enzymatic.

## Isoleucine biosynthesis, pyruvate => 2-oxobutanoate (module M00535, partly present)
Step 1: Pyruvate => (R)-2-Methylmalate. Reaction R07399. No gene is listed for this step.
Step 2: (R)-2-Methylmalate => 2-Methylmaleate. (R)-2-Methylmalate <=> 2-Methylmaleate + H2O (R03896, EC 4.2.1.35). Catalysed by 3-isopropylmalate/(R)-2-methylmalate dehydratase large subunit: Sde_2086; 3-isopropylmalate/(R)-2-methylmalate dehydratase small subunit: Sde_2085.
Step 3: 2-Methylmaleate => D-erythro-3-Methylmalate. 2-Methylmaleate + H2O <=> D-erythro-3-Methylmalate (R03898, EC 4.2.1.35). Catalysed by 3-isopropylmalate/(R)-2-methylmalate dehydratase large subunit: Sde_2086; 3-isopropylmalate/(R)-2-methylmalate dehydratase small subunit: Sde_2085.
Step 4: D-erythro-3-Methylmalate => 2-Oxobutanoate. 2-Oxobutanoate + CO2 + NADH + H+ <=> D-erythro-3-Methylmalate + NAD+ (R00994, EC 1.1.1.85). Catalysed by 3-isopropylmalate dehydrogenase: Sde_2084.

## Further reactions
* L-Threonine => 2-Oxobutanoate. L-Threonine <=> 2-Oxobutanoate + Ammonia (R00996, EC 4.3.1.19). Catalysed by threonine dehydratase: Sde_3386.
* 3-Methyl-2-oxobutanoic acid <=> L-Valine. L-Valine + Pyruvate <=> 3-Methyl-2-oxobutanoic acid + L-Alanine (R01215, EC 2.6.1.66). Catalysed by valine--pyruvate aminotransferase: Sde_0903; alanine-synthesizing transaminase: Sde_1164.
* L-Leucine <=> 4-Methyl-2-oxopentanoate. L-Leucine + 2-Oxoglutarate <=> 4-Methyl-2-oxopentanoate + L-Glutamate (R01090, EC 2.6.1.42). Catalysed by branched-chain amino acid aminotransferase: Sde_0388, Sde_3057.

## Compounds on the reference map, across all species
Pyruvate; Acetyl-CoA; 2-Oxobutanoate; L-Leucine; 3-Methyl-2-oxobutanoic acid; L-Valine; L-Threonine; 4-Methyl-2-oxopentanoate; L-Isoleucine; (S)-3-Methyl-2-oxopentanoic acid; 2-Methylmaleate; alpha-Isopropylmalate; (R)-2-Methylmalate; 2-Isopropylmaleate; 3-Hydroxy-3-methyl-2-oxobutanoic acid; (2S)-2-Isopropyl-3-oxosuccinate; (R)-2,3-Dihydroxy-3-methylbutanoate; (2R,3S)-3-Isopropylmalate; (S)-2-Aceto-2-hydroxybutanoate; (R)-2,3-Dihydroxy-3-methylpentanoate; (S)-2-Acetolactate; D-erythro-3-Methylmalate; (R)-3-Hydroxy-3-methyl-2-oxopentanoate

## Modules complete in this genome
* Valine/isoleucine biosynthesis, pyruvate => valine / 2-oxobutanoate => isoleucine (M00019)
* Isoleucine biosynthesis, threonine => 2-oxobutanoate => isoleucine (M00570)
* Leucine biosynthesis, 2-oxoisovalerate => 2-oxoisocaproate (M00432)

## Related pathways
* Glycine, serine and threonine metabolism; Valine, leucine and isoleucine degradation; Pyruvate metabolism
